Starch and sucrose metabolism in Vibrio natriegens NBRC 15636 = ATCC 14048 = DSM 759
Subsystem of Vibrio-natriegens-ATCC_14048-LB (27410/27410-2020-group-project-group-7_vibrio-natriegens), a genome-scale metabolic model of Vibrio natriegens NBRC 15636 = ATCC 14048 = DSM 759. It holds 3 reactions and 1 gene.
The model file names no subsystems; reactions are grouped by the subsystem or pathway that their identifiers have in BiGG, VMH, KEGG or MetaCyc, so a group may be only a fragment of its pathway.

reaction | equation | compartment | EC | gene rule | PMID
Beta-glucosidase | H2O + Cellobiose -> 2 D-Glucose | cytosol | 3.2.1.74 | WP_020335339.1 | -
Maltose 6  phosphate glucosidase | H2O + Maltose 6'-phosphate -> D-Glucose 6-phosphate + D-Glucose | cytosol | 3.2.1.122 | - | -
Maltose phosphorylase | Maltose + Phosphate -> D-Glucose + Beta D Glucose 1 phosphate | cytosol | 2.4.1.8 | - | -